Coenzyme A biosynthesis in Francisella opportunistica

Class: Cofactor biosynthesis. Proteins placed by automatic annotation (unreviewed entries).

Sub-pathway: CoA from (R)-pantothenate
Step 1 of 5: pantothenate kinase (EC 2.7.1.33). Genes: coaX (CGC43_02215, A0A345JQ79), coaX (CGC43_07910, A0A345JT56)
  (R)-pantothenate + ATP = (R)-4'-phosphopantothenate + ADP + H(+) [RHEA:16373]
Step 3 of 5: phosphopantothenoylcysteine decarboxylase (EC 4.1.1.36); phosphopantothenate--cysteine ligase (CTP) (EC 6.3.2.5). Genes: coaBC (CGC43_05410, A0A345JRV8)
  N-[(R)-4-phosphopantothenoyl]-L-cysteine + H(+) = (R)-4'-phosphopantetheine + CO2 [RHEA:16793]
  (R)-4'-phosphopantothenate + L-cysteine + CTP = N-[(R)-4-phosphopantothenoyl]-L-cysteine + CMP + diphosphate + H(+) [RHEA:19397]
Step 4 of 5: pantetheine-phosphate adenylyltransferase (EC 2.7.7.3). Genes: coaD (CGC43_05705, A0A345JS14)
  (R)-4'-phosphopantetheine + ATP + H(+) = 3'-dephospho-CoA + diphosphate [RHEA:19801]
Step 5 of 5: dephospho-CoA kinase (EC 2.7.1.24). Genes: coaE (CGC43_01455, A0A345JPV0)
  3'-dephospho-CoA + ATP = ADP + CoA + H(+) [RHEA:18245]
